# Glycerophospholipid metabolism - Jiella pelagia
KEGG pathway jie00564
Organism: Jiella pelagia (Prokaryotes > Bacteria > Alphaproteobacteria > Jiella)
Derived from the reference map by orthology, which does not show that the pathway is active here.
Class: Metabolism > Lipid metabolism

[Phosphatidylethanolamine (PE) biosynthesis, PA => PS => PE (module M00093, complete in this genome)]
Step 1: Phosphatidate => CDP-diacylglycerol. CTP + Phosphatidate <=> Diphosphate + CDP-diacylglycerol (R01799, EC 2.7.7.41). Catalysed by phosphatidate cytidylyltransferase: OH818_17235.
Step 2: CDP-diacylglycerol => Phosphatidylserine. CDP-diacylglycerol + L-Serine <=> CMP + Phosphatidylserine (R01800, EC 2.7.8.8). Catalysed by CDP-diacylglycerol---serine O-phosphatidyltransferase: OH818_04730.
Step 3: Phosphatidylserine => Phosphatidylethanolamine. Phosphatidylserine <=> Phosphatidylethanolamine + CO2 (R02055, EC 4.1.1.65). Catalysed by phosphatidylserine decarboxylase: OH818_04735.

[Further reactions]
* 1,2-Diacyl-sn-glycerol => Phosphatidate. ATP + 1,2-Diacyl-sn-glycerol <=> ADP + Phosphatidate (R02240, EC 2.7.1.107). Catalysed by diacylglycerol kinase (ATP): OH818_03585.
* sn-Glycero-3-phosphocholine => sn-Glycerol 3-phosphate + Choline. sn-Glycero-3-phosphocholine + H2O <=> Choline + sn-Glycerol 3-phosphate (R01030, EC 3.1.4.46). Catalysed by glycerophosphoryl diester phosphodiesterase: OH818_09795.
* 1-Acyl-sn-glycerol 3-phosphate => Phosphatidate. Phosphatidate + CoA <=> 1-Acyl-sn-glycerol 3-phosphate + Acyl-CoA (R02241, EC 2.3.1.51). Catalysed by 1-acyl-sn-glycerol-3-phosphate acyltransferase: OH818_22050.
* sn-Glycerol 3-phosphate <=> Glycerone phosphate. sn-Glycerol 3-phosphate + FAD <=> Glycerone phosphate + FADH2 (R00848, EC 1.1.5.3). Catalysed by glycerol-3-phosphate dehydrogenase: OH818_23560.
* sn-Glycerol 3-phosphate => 1-Acyl-sn-glycerol 3-phosphate. Acyl phosphate + sn-Glycerol 3-phosphate <=> 1-Acyl-sn-glycerol 3-phosphate + Orthophosphate (R12241, EC 2.3.1.275). Catalysed by acyl phosphate:glycerol-3-phosphate acyltransferase: plsY (OH818_26400).
* Ethanolamine <=> Acetaldehyde. Ethanolamine <=> Acetaldehyde + Ammonia (R00749, EC 4.3.1.7). Catalysed by ethanolamine ammonia-lyase large subunit: OH818_11675; ethanolamine ammonia-lyase small subunit: eutC (OH818_11680).
* sn-Glycero-3-phosphoethanolamine => Ethanolamine + sn-Glycerol 3-phosphate. sn-Glycero-3-phosphoethanolamine + H2O <=> Ethanolamine + sn-Glycerol 3-phosphate (R01470, EC 3.1.4.46). Catalysed by glycerophosphoryl diester phosphodiesterase: OH818_09795.
* CDP-diacylglycerol => Phosphatidylglycerophosphate. CDP-diacylglycerol + sn-Glycerol 3-phosphate <=> CMP + Phosphatidylglycerophosphate (R01801, EC 2.7.8.5). Catalysed by CDP-diacylglycerol---glycerol-3-phosphate 3-phosphatidyltransferase: pgsA (OH818_03920).
* CDP-diacylglycerol + Phosphatidylglycerol => Cardiolipin. Phosphatidylglycerol + CDP-diacylglycerol <=> Cardiolipin + CMP (R02030, EC 2.7.8.41). Catalysed by cardiolipin synthase (CMP-forming): OH818_15745.
* CDP-diacylglycerol => Phosphatidylcholine. CDP-diacylglycerol + Choline <=> CMP + Phosphatidylcholine (R05794, EC 2.7.8.24). Catalysed by phosphatidylcholine synthase: OH818_21655.

[Other genes on the map]
* OH818_13005: lysophospholipase [K01048; EC 3.1.1.5]

[Compounds on the reference map, across all species]
Acyl-CoA; L-Serine; Acetaldehyde; sn-Glycerol 3-phosphate; Glycerone phosphate; Choline; Phosphatidylcholine; Ethanolamine; CDP-diacylglycerol; CDP-choline; Phosphatidylglycerol; Ethanolamine phosphate; Phosphatidylethanolamine; Phosphatidate; CDP-glycerol; CDP-ethanolamine; Choline phosphate; sn-Glycerol 1-phosphate; 1,2-Diacyl-sn-glycerol; sn-Glycero-3-phosphocholine; 1-Acyl-sn-glycerol 3-phosphate; 1-Phosphatidyl-D-myo-inositol; N-Methylethanolamine phosphate; sn-Glycero-3-phosphoethanolamine; Phosphatidyl-N-methylethanolamine; Acetylcholine; Phosphatidylserine; Acylglycerone phosphate; 1-Acylglycerophosphoinositol; L-Serine-phosphoethanolamine; Phosphatidylglycerophosphate; 2-Acyl-sn-glycerol 3-phosphate; 1-Acyl-sn-glycero-3-phosphocholine; 2-Acyl-sn-glycero-3-phosphocholine; Phosphatidyl-N-dimethylethanolamine; 1-Acyl-sn-glycero-3-phosphoethanolamine; 3-(O-Geranylgeranyl)-sn-glycerol 1-phosphate; 2,3-Bis-(O-geranylgeranyl)-sn-glycerol 1-phosphate; 2-Acyl-sn-glycero-3-phosphoethanolamine; 2-Acyl-sn-glycero-3-phosphoserine; Aminoacyl-phosphatidylglycerol; Cardiolipin; Triethanolamine; Diethanolamine; Phosphodimethylethanolamine; CDP-2,3-bis-(O-geranylgeranyl)-sn-glycerol; 1-Acyl-sn-glycero-3-phosphoserine; 1-Acyl-sn-glycero-3-phosphoglycerol; Monolysocardiolipin; Diacylglycerylhomoserine; Diacylglyceryl-N,N,N-trimethylhomoserine; 2,3-Bis-(O-geranylgeranyl)-sn-glycero-1-phospho-L-serine; 2,3-Bis-(O-phytanyl)-sn-glycerol 1-phosphate; Heptaprenylglyceryl phosphate; Heptaprenylglycerol; Diacetylheptaprenylglycerol

[Modules complete in this genome]
* Phosphatidylethanolamine (PE) biosynthesis, PA => PS => PE (M00093)

[Related pathways]
* Glycolysis / Gluconeogenesis; Glycine, serine and threonine metabolism; Glycerolipid metabolism; Inositol phosphate metabolism; Pyruvate metabolism
